A KEGG organism pathway
Organism: Cheilinus undulatus (humphead wrasse) (Eukaryotes > Animals > Fishes > other Teleostei)
The steps and any description are KEGG's general ones. This genome's genes are matched to them by orthology.

Reaction sequence 1:
(1) Propanoyl-CoA => (S)-Methylmalonyl-CoA. ATP + Propanoyl-CoA + HCO3- <=> ADP + Orthophosphate + (S)-Methylmalonyl-CoA (R01859, EC 6.4.1.3). Catalysed by propionyl-CoA carboxylase alpha subunit: pcca (121511565); propionyl-CoA carboxylase beta subunit: pccb (121526800).
(2) (S)-Methylmalonyl-CoA => (R)-Methylmalonyl-CoA. (R)-Methylmalonyl-CoA <=> (S)-Methylmalonyl-CoA (R02765, EC 5.1.99.1). Catalysed by methylmalonyl-CoA/ethylmalonyl-CoA epimerase: mcee (121514285).
(3) (R)-Methylmalonyl-CoA <=> Succinyl-CoA (R00833, EC 5.4.99.2). Catalysed by methylmalonyl-CoA mutase: mmut (121521540).

Reaction sequence 2 (genes listed for only part of it):
(1) D-Ribulose 1,5-bisphosphate => 2-Phosphoglycolate + 3-Phospho-D-glycerate. Reaction R03140. No gene is listed for this step.
(2) 2-Phosphoglycolate => Glycolate. 2-Phosphoglycolate + H2O <=> Glycolate + Orthophosphate (R01334, EC 3.1.3.18). Catalysed by phosphoglycolate phosphatase: pgp (121528554).
(3) Glycolate + Oxygen <=> Glyoxylate + Hydrogen peroxide (R00475, EC 1.1.3.15). Catalysed by (S)-2-hydroxy-acid oxidase: hao1 (121503444), hao2 (121522205).
(4) Hydrogen peroxide => Oxygen. 2 Hydrogen peroxide <=> Oxygen + 2 H2O (R00009, EC 1.11.1.6). Catalysed by catalase: cat (121515105).
(5) From the product of step 3: Glyoxylate + L-Glutamate => 2-Oxoglutarate + Glycine. Glycine + 2-Oxoglutarate <=> Glyoxylate + L-Glutamate (R00372, EC 2.6.1.44). Catalysed by alanine-glyoxylate transaminase / (R)-3-amino-2-methylpropionate-pyruvate transaminase: 121524781, 121525364; alanine-glyoxylate transaminase / serine-glyoxylate transaminase / serine-pyruvate transaminase: agxta (121511824), agxtb (121520661).
Alternative to step 5: Glyoxylate => Glycine. L-Alanine + Glyoxylate <=> Pyruvate + Glycine (R00369, EC 2.6.1.44). Catalysed by alanine-glyoxylate transaminase / (R)-3-amino-2-methylpropionate-pyruvate transaminase: 121524781, 121525364; alanine-glyoxylate transaminase / serine-glyoxylate transaminase / serine-pyruvate transaminase: agxta, agxtb.
(6) Glycine => L-Serine. 5,10-Methylenetetrahydrofolate + Glycine + H2O <=> Tetrahydrofolate + L-Serine (R00945, EC 2.1.2.1). Catalysed by glycine hydroxymethyltransferase: shmt1 (121503852), shmt2 (121507001).
(7) L-Serine + Glyoxylate <=> Hydroxypyruvate + Glycine (R00588, EC 2.6.1.45). Catalysed by alanine-glyoxylate transaminase / serine-glyoxylate transaminase / serine-pyruvate transaminase: agxta, agxtb.
(8) Hydroxypyruvate => D-Glycerate. D-Glycerate + NAD+ <=> Hydroxypyruvate + NADH + H+ (R01388, EC 1.1.1.81). Catalysed by glyoxylate/hydroxypyruvate reductase: grhprb (121508636), grhpra (121516399). Alternatively: D-Glycerate + NADP+ <=> Hydroxypyruvate + NADPH + H+ (R01392, EC 1.1.1.79, 1.1.1.81). Catalysed by glyoxylate/hydroxypyruvate reductase: grhprb, grhpra.
(9) D-Glycerate => 3-Phospho-D-glycerate. Reaction R01514. No gene is listed for this step.
(10) From the product of step 7: Glycine => Ammonia. Glycine + Tetrahydrofolate + NAD+ <=> 5,10-Methylenetetrahydrofolate + Ammonia + CO2 + NADH + H+ (R01221, EC 1.4.1.27). Catalysed by glycine cleavage system P protein (glycine dehydrogenase): gldc (121510127); dihydrolipoyl dehydrogenase: dldh (121515237); glycine cleavage system T protein (aminomethyltransferase): amt (121517646); glycine cleavage system H protein: gcshb (121510455), 121515354.

Reaction sequence 3 (genes listed for only part of it):
(1) Acetyl-CoA + Oxaloacetate <=> Citrate. Citrate + CoA <=> Acetyl-CoA + H2O + Oxaloacetate (R00351, EC 2.3.3.1). Catalysed by citrate synthase: cs (121518114).
(2) Citrate <=> cis-Aconitate. Citrate <=> cis-Aconitate + H2O (R01325, EC 4.2.1.3). Catalysed by aconitate hydratase: aco1 (121504873), aco2 (121528290), 121529622.
(3) cis-Aconitate <=> Isocitrate. Isocitrate <=> cis-Aconitate + H2O (R01900, EC 4.2.1.3). Catalysed by aconitate hydratase: aco1, aco2, 121529622.
(4) Isocitrate => Glyoxylate. Reaction R00479. No gene is listed for this step.
(5) Acetyl-CoA + Glyoxylate => (S)-Malate. Reaction R00472 or R00473 then R10612. No gene is listed for this step.
(6) (S)-Malate <=> Oxaloacetate. (S)-Malate + NAD+ <=> Oxaloacetate + NADH + H+ (R00342, EC 1.1.1.37). Catalysed by malate dehydrogenase: 121508515, mdh1ab (121511355); malate dehydrogenase: mdh2 (121513319).

Further reactions:
Acetyl-CoA => Acetoacetyl-CoA. 2 Acetyl-CoA <=> CoA + Acetoacetyl-CoA (R00238, EC 2.3.1.9). Catalysed by acetyl-CoA C-acetyltransferase: acat1 (121518304), acat2 (121521030).
(2S)-Ethylmalonyl-CoA <=> (2R)-Ethylmalonyl-CoA (R09979, EC 5.1.99.1). Catalysed by methylmalonyl-CoA/ethylmalonyl-CoA epimerase: mcee.
Glycolate <=> Glyoxylate. Glycolate + NADP+ <=> Glyoxylate + NADPH + H+ (R00465, EC 1.1.1.79). Catalysed by glyoxylate/hydroxypyruvate reductase: grhprb, grhpra.
L-Glutamate => L-Glutamine. ATP + L-Glutamate + Ammonia <=> ADP + Orthophosphate + L-Glutamine (R00253, EC 6.3.1.2). Catalysed by glutamine synthetase: glulb (121512585), 121520460, 121524662.
Hydroxypyruvate <=> 2-Hydroxy-3-oxopropanoate (R01394, EC 5.3.1.22). Catalysed by hydroxypyruvate isomerase: hyi (121512459).
D-Glycerate => 2-Phospho-D-glycerate. D-Glycerate + ATP <=> 2-Phospho-D-glycerate + ADP (R08572, EC 2.7.1.165). Catalysed by glycerate 2-kinase: glyctk (121529577).
Acetate => Acetyl-CoA. ATP + Acetate + CoA <=> AMP + Diphosphate + Acetyl-CoA (R00235, EC 6.2.1.1). Catalysed by acetyl-CoA synthetase: 121511249, 121517791, acss2l (121520376), 121521098.
4-Hydroxy-2-oxoglutarate <=> Pyruvate + Glyoxylate (R00470, EC 4.1.3.16). Catalysed by 4-hydroxy-2-oxoglutarate aldolase: hoga1 (121508633).
N-Formylderivatives => Formate. L-Formylkynurenine + H2O <=> Formate + L-Kynurenine (R01959, EC 3.5.1.9). Catalysed by arylformamidase: afmid (121508076).

This pathway is Glyoxylate and dicarboxylate metabolism - Cheilinus undulatus (humphead wrasse).
KEGG pathway cud00630
Class: Metabolism > Carbohydrate metabolism

Modules complete in this genome:
Propanoyl-CoA metabolism, propanoyl-CoA => succinyl-CoA (M00741)
Glycine cleavage system (M00621)
